7-cyano-7-deazaguanine biosynthesis in Acetobacter okinawensis

Class: Purine metabolism. Proteins placed by automatic annotation (unreviewed entries).

Member: 6-carboxytetrahydropterin synthase (EC 4.1.2.50). Genes: HK26_11030 (A0A252BWU7)
  7,8-dihydroneopterin 3'-triphosphate + H2O = 6-carboxy-5,6,7,8-tetrahydropterin + triphosphate + acetaldehyde + 2 H(+) [RHEA:27966]
Member: 7-carboxy-7-deazaguanine synthase (EC 4.3.99.3). Genes: queE (HK26_11040, A0A252BX35)
  6-carboxy-5,6,7,8-tetrahydropterin + H(+) = 7-carboxy-7-carbaguanine + NH4(+) [RHEA:27974]
Member: 7-cyano-7-deazaguanine synthase (EC 6.3.4.20). Genes: queC (HK26_11035, A0A252BWW3)
  7-carboxy-7-carbaguanine + NH4(+) + 2 ATP = 7-cyano-7-carbaguanine + 2 AMP + 2 diphosphate + 2 H(+) [RHEA:27982]
